Coenzyme metabolism > FMN/FAD biosynthesis
Oryza sativa Japonica Group, MapMan bin assignment (MapMan store resource 541)

Identifier: 7.10
Parent bin: Coenzyme metabolism
Child terms with annotated genes: Coenzyme metabolism > FMN/FAD biosynthesis > ribitol kinase (1); Coenzyme metabolism > FMN/FAD biosynthesis > FMN hydrolase (1); Coenzyme metabolism > FMN/FAD biosynthesis > FAD synthetase (RibF) (1); Coenzyme metabolism > FMN/FAD biosynthesis > FAD pyrophosphatase (1); Coenzyme metabolism > FMN/FAD biosynthesis > monofunctional GTP cyclohydrolase II (RibA) (1); Coenzyme metabolism > FMN/FAD biosynthesis > bifunctional GTP cyclohydrolase II (RibA) and DHBP synthase (RibB) (2); Coenzyme metabolism > FMN/FAD biosynthesis > pyrimidine deaminase (PyrD) (2); Coenzyme metabolism > FMN/FAD biosynthesis > pyrimidine phosphatase (PyrP) (2); Coenzyme metabolism > FMN/FAD biosynthesis > lumazine synthase (RibE) (1); Coenzyme metabolism > FMN/FAD biosynthesis > riboflavin synthase (RibC) (1); Coenzyme metabolism > FMN/FAD biosynthesis > riboflavin kinase (2)

Coenzyme metabolism > FMN/FAD biosynthesis > ribitol kinase (1):
- LOC4328488 (uncharacterized LOC4328488)

Coenzyme metabolism > FMN/FAD biosynthesis > FMN hydrolase (1):
- LOC9268251 (flavin mononucleotide hydrolase 1, chloroplatic)

Coenzyme metabolism > FMN/FAD biosynthesis > FAD synthetase (RibF) (1):
LOC4334460

Coenzyme metabolism > FMN/FAD biosynthesis > FAD pyrophosphatase (1):
LOC4347801

Coenzyme metabolism > FMN/FAD biosynthesis > monofunctional GTP cyclohydrolase II (RibA) (1):
LOC4339017

Coenzyme metabolism > FMN/FAD biosynthesis > bifunctional GTP cyclohydrolase II (RibA) and DHBP synthase (RibB) (2):
LOC9270160, LOC4329733

Coenzyme metabolism > FMN/FAD biosynthesis > pyrimidine deaminase (PyrD) (2):
LOC4331409 LOC9272088

Coenzyme metabolism > FMN/FAD biosynthesis > pyrimidine phosphatase (PyrP) (2):
LOC4347902, LOC4336633

Coenzyme metabolism > FMN/FAD biosynthesis > lumazine synthase (RibE) (1):
- LOC4336286 (6,7-dimethyl-8-ribityllumazine synthase, chloroplastic)

Coenzyme metabolism > FMN/FAD biosynthesis > riboflavin synthase (RibC) (1):
- LOC4352436 (riboflavin synthase)

Coenzyme metabolism > FMN/FAD biosynthesis > riboflavin kinase (2):
LOC_Os10g14814, LOC4348834
